KDO(2)-lipid A biosynthesis in Metapseudomonas resinovorans NBRC 106553

Class: Glycolipid biosynthesis. Proteins placed by automatic annotation (unreviewed entries).

Sub-pathway: KDO(2)-lipid A from CMP-3-deoxy-D-manno-octulosonate and lipid IV(A)
Step 3 of 4: Kdo2-lipid IVA acyltransferase (EC 2.3.1.241). Genes: htrB (PCA10_12880, S6AGD0)
  an alpha-Kdo-(2->4)-alpha-Kdo-(2->6)-lipid IVA + a fatty acyl-[ACP] = an alpha-Kdo-(2->4)-alpha-Kdo-(2->6)-(acyl)-lipid IVA + holo-[ACP] [RHEA:69396]

Not placed at a step:
Other members. Genes: acpP (PCA10_37910, S6ATU9)
